Molybdopterin biosynthesis in Paracidovorax valerianellae

Class: Cofactor biosynthesis. Proteins placed by automatic annotation (unreviewed entries).

Member: molybdopterin synthase (EC 2.8.1.12). Genes: SAMN05192589_10710 (A0A1G6VDN6)
  2 [molybdopterin-synthase sulfur-carrier protein]-C-terminal-Gly-aminoethanethioate + cyclic pyranopterin phosphate + H2O = molybdopterin + 2 [molybdopterin-synthase sulfur-carrier protein]-C-terminal Gly-Gly + 2 H(+) [RHEA:26333]
Member: molybdopterin adenylyltransferase (EC 2.7.7.75). Genes: SAMN05192589_12528 (A0A1G7EYV3)
  molybdopterin + ATP + H(+) = adenylyl-molybdopterin + diphosphate [RHEA:31331]
Member: molybdopterin molybdotransferase (EC 2.10.1.1). Genes: SAMN05192589_101218 (A0A1G6IPC0), SAMN05192589_10716 (A0A1G6VGC4)
  adenylyl-molybdopterin + molybdate = Mo-molybdopterin + AMP + H(+) [RHEA:35047]
Member: GTP 3',8-cyclase (EC 4.1.99.22). Genes: moaA (SAMN05192589_101215, A0A1G6INI6)
  GTP + AH2 + S-adenosyl-L-methionine = (8S)-3',8-cyclo-7,8-dihydroguanosine 5'-triphosphate + 5'-deoxyadenosine + L-methionine + A + H(+) [RHEA:49576]
